Pentose and glucuronate interconversions in Alistipes ihumii AP11
Subsystem of AGORA2 Alistipes ihumii AP11, a genome-scale metabolic model of Alistipes ihumii AP11, version 2.01. It holds 3 reactions and 3 genes.

- D-ribulose 5-phosphate(2-) <=> D-Arabinose 5-phosphate in the cytosol. arabinose-5-phosphate isomerase (EC 5.3.1.13), encoded by BN352_RS01215.
- L-arabinitol + NADP+ <=> L-arabinose + H+ + NADPH in the cytosol. L-arabinitol:NADP oxidoreductase (EC 1.1.1.21), encoded by BN352_RS03260.
- ATP + L-xylulose <=> ADP + H+ + L-Xylulose 1-phosphate in the cytosol. Rhamnulokinase (EC 2.7.1.5), encoded by BN352_RS04065.